Proteasome - Nocardia gipuzkoensis
KEGG pathway ngp03050
Organism: Nocardia gipuzkoensis (Prokaryotes > Bacteria > Actinomycetota > Nocardia)
Derived from the reference map by orthology, which does not show that the pathway is active here.
Only part of this genome's gene assignments is listed here.
Class: Genetic Information Processing > Folding, sorting and degradation

The proteasome is a protein-destroying apparatus involved in many essential cellular functions, such as regulation of cell cycle, cell differentiation, signal transduction pathways, antigen processing for appropriate immune responses, stress signaling, inflammatory responses, and apoptosis. It is capable of degrading a variety of cellular proteins in a rapid and timely fashion and most substrate proteins are modified by ubiquitin before their degradation by the proteasome. The proteasome is a large protein complex consisting of a proteolytic core called the 20S particle and ancillary factors that regulate its activity in various ways. The most common form is the 26S proteasome containing one 20S core particle and two 19S regulatory particles that enable the proteasome to degrade ubiquitinated proteins by an ATP-dependent mechanism. Another form is the immunoproteasome containing two 11S regulatory particles, PA28 alpha and PA28 beta, which are induced by interferon gamma under the conditions of intensified immune response. Other regulatory particles include PA28 gamma and PA200. Although PA28 gamma also belongs to a family of activators of the 20S proteasome, it is localized within the nucleus and forms a homoheptamer. PA28 gamma has been implicated in the regulation of cell cycle progression and apoptosis. PA200 has been identified as a large nuclear protein that stimulates proteasomal hydrolysis of peptides.

## Genes
prcA (LTT66_27195): proteasome subunit alpha [K03432; EC 3.4.25.1]
prcB (LTT66_27190): proteasome subunit beta [K03433; EC 3.4.25.1]
prcB (LTT66_33630): proteasome subunit beta [K03433; EC 3.4.25.1]
arc (LTT66_27005): proteasome-associated ATPase [K13527]
